MapMan bin: Protein modification > glycosylation > N-linked glycosylation > dolichol-phosphate-linked oligosaccharide precursor assembly > flippase (RFT1)
Species: Dioscorea dumetorum
Database: MapMan bin assignment (PLAZA 5.0)
Identifier: 18.1.1.4.12
Parent bin: Protein modification > glycosylation > N-linked glycosylation > dolichol-phosphate-linked oligosaccharide precursor assembly

Genes assigned to this bin (2):
- DDU598G0008
- DDU102G0036
